Organism: Tigriopus californicus. Proteins placed by automatic annotation (unreviewed entries).

Sub-pathway: alpha-D-mannose 1-phosphate from D-fructose 6-phosphate
Step 1 of 2: mannose-6-phosphate isomerase (EC 5.3.1.8). Genes: TCAL_01324 (A0A553P9Z2)
  D-mannose 6-phosphate = D-fructose 6-phosphate [RHEA:12356]
Step 2 of 2: phosphomannomutase (EC 5.4.2.8). Genes: TCAL_01843 (A0A553ND83)
  alpha-D-mannose 1-phosphate = D-mannose 6-phosphate [RHEA:11140]

Not placed at a step:
Other members. Genes: TCAL_06468 (A0A553PJV1)

Pathway: GDP-alpha-D-mannose biosynthesis (nucleotide-sugar biosynthesis) in Tigriopus californicus.
